Pathway: Sulfur metabolism - Peribacillus sp. R9-11
KEGG pathway peri00920
Organism: Peribacillus sp. R9-11 (Prokaryotes > Bacteria > Bacilli > Peribacillus)
Genes are placed on KEGG's reference pathway by orthology. The organism may not use every step.
Class: Metabolism > Energy metabolism

[Assimilatory sulfate reduction, sulfate => H2S (module M00176, complete in this genome)]
(1) Sulfate <=> Adenylyl sulfate. ATP + Sulfate <=> Diphosphate + Adenylyl sulfate (R00529, EC 2.7.7.4). Catalysed by sulfate adenylyltransferase: sat (RE409_15535).
(2) Adenylyl sulfate => 3'-Phosphoadenylyl sulfate. ATP + Adenylyl sulfate <=> ADP + 3'-Phosphoadenylyl sulfate (R00509, EC 2.7.1.25). Catalysed by adenylylsulfate kinase: cysC (RE409_15530).
(3) 3'-Phosphoadenylyl sulfate => Sulfite. Thioredoxin + 3'-Phosphoadenylyl sulfate <=> Thioredoxin disulfide + Sulfite + Adenosine 3',5'-bisphosphate (R02021, EC 1.8.4.8). Catalysed by phosphoadenosine phosphosulfate reductase: RE409_15540.
(4) Sulfite <=> Hydrogen sulfide. Hydrogen sulfide + 3 NADP+ + 3 H2O <=> Sulfite + 3 NADPH + 3 H+ (R00858, EC 1.8.1.2). Catalysed by sulfite reductase (NADPH) flavoprotein alpha-component: RE409_14220; sulfite reductase (NADPH) hemoprotein beta-component: cysI (RE409_14215).

[Cysteine biosynthesis, serine => cysteine (module M00021, complete in this genome)]
(1) L-Serine => O-Acetyl-L-serine. L-Serine + Acetyl-CoA <=> O-Acetyl-L-serine + CoA (R00586, EC 2.3.1.30). Catalysed by serine O-acetyltransferase: cysE (RE409_00600).
(2) O-Acetyl-L-serine + Hydrogen sulfide => L-Cysteine. O-Acetyl-L-serine + Hydrogen sulfide <=> L-Cysteine + Acetate (R00897, EC 2.5.1.47). Catalysed by cysteine synthase: cysK (RE409_00440), cysK (RE409_06370).

[Further reactions]
3'-Phosphoadenylyl sulfate => Adenylyl sulfate. 3'-Phosphoadenylyl sulfate + H2O <=> Adenylyl sulfate + Orthophosphate (R00508, EC 3.1.3.7). Catalysed by bifunctional oligoribonuclease and PAP phosphatase NrnA: RE409_07120, RE409_20810.
O-Succinyl-L-homoserine + Hydrogen sulfide => Succinate + L-Homocysteine. O-Succinyl-L-homoserine + Hydrogen sulfide <=> L-Homocysteine + Succinate (R01288, EC 2.5.1.48). Catalysed by cystathionine gamma-synthase: RE409_06110.
L-Homocysteine => Hydrogen sulfide. L-Homocysteine + H2O <=> Hydrogen sulfide + Ammonia + 2-Oxobutanoate (R01283, EC 4.4.1.2). Catalysed by cystathionine gamma-lyase / homocysteine desulfhydrase: RE409_19370.
Hydrogen sulfide => Polysulfide. n Hydrogen sulfide + n Quinone <=> Polysulfide + n Hydroquinone (R10152, EC 1.8.5.4). Catalysed by sulfide:quinone oxidoreductase: RE409_15030, RE409_22955.
Thiosulfate => Sulfite. Thiosulfate + Cyanide ion <=> Sulfite + Thiocyanate (R01931, EC 2.8.1.1). Catalysed by thiosulfate/3-mercaptopyruvate sulfurtransferase: RE409_17605.
L-Homoserine => O-Succinyl-L-homoserine. Succinyl-CoA + L-Homoserine <=> CoA + O-Succinyl-L-homoserine (R01777, EC 2.3.1.46). Catalysed by homoserine O-succinyltransferase/O-acetyltransferase: metA (RE409_16930).
Alkanesulfonate => Sulfite. Alkanesulfonate + Reduced FMN + Oxygen <=> Aldehyde + FMN + Sulfite + H2O (R07210, EC 1.14.14.5). Catalysed by FMN reductase: ssuE (RE409_15550); alkanesulfonate monooxygenase: ssuD (RE409_00310).
Dimethyl sulfone => Methanesulfonic acid. Dimethyl sulfone + 2 Reduced FMN + 2 Oxygen <=> Methanesulfonic acid + Formaldehyde + 2 FMN + 2 H2O (R10203, EC 1.14.14.35). Catalysed by dimethylsulfone monooxygenase: sfnG (RE409_05125).
Methanesulfonic acid => Sulfite. Methanesulfonic acid + Reduced FMN + Oxygen <=> FMN + Sulfite + H2O + Formaldehyde (R10206, EC 1.14.14.34, 1.14.14.5). Catalysed by FMN reductase: ssuE; alkanesulfonate monooxygenase: ssuD.

[Other genes on the map]
RE409_07235: sulfate ABC transporter substrate-binding protein [K23163]
cysT (RE409_07240): (GenBank) sulfate ABC transporter permease subunit CysT [K02046]
cysW (RE409_07245): (GenBank) sulfate ABC transporter permease subunit CysW [K02047]
RE409_07250: sulfate/molybdate ABC transporter ATP-binding protein [K02045; EC 7.3.2.3]
RE409_00305: sulfonate ABC transporter substrate-binding protein [K15553]
RE409_03845: aliphatic sulfonate ABC transporter substrate-binding protein [K15553]
RE409_07110: aliphatic sulfonate ABC transporter substrate-binding protein [K15553]
ssuC (RE409_00315): (GenBank) aliphatic sulfonate ABC transporter permease SsuC [K15554]
RE409_03855: ABC transporter permease [K15554]
RE409_07105: ABC transporter permease [K15554]
RE409_11615: ABC transporter permease subunit [K15554]
RE409_28350: ABC transporter permease [K15554]
RE409_00320: ATP-binding cassette domain-containing protein [K15555; EC 7.6.2.14]
RE409_03850: ABC transporter ATP-binding protein [K15555; EC 7.6.2.14]
RE409_07100: ABC transporter ATP-binding protein [K15555; EC 7.6.2.14]
RE409_28355: ABC transporter ATP-binding protein [K15555; EC 7.6.2.14]

[Modules complete in this genome]
Cysteine biosynthesis, serine => cysteine (M00021)
Assimilatory sulfate reduction, sulfate => H2S (M00176)
